EMBL GEMs Halomonas korlensis CGMCC 1 6981: NAD Metabolism
Organism: Halomonas korlensis CGMCC 1 6981
5 reactions and 3 genes.
The model file names no subsystems; reactions are grouped by the subsystem or pathway that their identifiers have in BiGG, VMH, KEGG or MetaCyc, so a group may be only a fragment of its pathway.

1. Nicotinate-mononucleotide adenylyltransferase (NADS2), EC 6.3.5.1
   ATP + Deamino-NAD+ + L-Glutamine + H2O -> AMP + L-Glutamate + H+ + NAD+ + Diphosphate  (cytosol)
   Genes: WP_089794312.1 or WP_089797081.1

2. Nicotinamide ribonucleotide phosphohydrolase (NMNHYD), EC 3.1.3.5
   H2O + NMN -> Phosphate + N Ribosylnicotinamide C11H15N2O5  (cytosol)
   Genes: WP_089792839.1

3. Purine nucleoside phosphorylase (PNP), EC 2.4.2.1
   Phosphate + N Ribosylnicotinamide C11H15N2O5 <-> H+ + Nicotinamide + Alpha-D-Ribose 1-phosphate  (cytosol)

4. Nucleotide phosphatase (NP1), EC 2.4.2.1
   H+ + Nicotinate + Alpha-D-Ribose 1-phosphate -> Phosphate + Nicotinate D-ribonucleoside  (cytosol)

5. Nicotinate D-ribonucleotide synthase (ATP) (NICRNS), EC 2.7.1.173
   ATP + Nicotinate D-ribonucleoside -> ADP + H+ + Nicotinate D-ribonucleotide  (cytosol)
   Genes: WP_089792839.1